Path2Models BMID000000140792: Glycerolipid metabolism
Organism: Drosophila sechellia
14 reactions and 32 genes.
The model assigns no subsystems; reactions are grouped by the KEGG pathway of their KEGG reaction, so a group may be only a fragment of its pathway. Arrows are two-way because the pipeline did not curate directions.

reaction | equation | compartment | EC | gene rule | PMID
ATP:(R)-glycerate 3-phosphotransferase | H(+) + 3-phospho-D-glycerate + ADP ⇌ D-glycerate + ATP | intracellular | 2.7.1.31 | LOC6613101 | -
D-Glyceraldehyde:NAD+ oxidoreductase | H2O + D-glyceraldehyde + NAD(+) ⇌ 2 H(+) + NADH(2-) + D-glycerate | intracellular | 1.2.1.3 | LOC6617108 or Aldh7A1 or Aldh | -
Glycerol:NAD+ oxidoreductase | H(+) + NADH(2-) + D-glyceraldehyde ⇌ NAD(+) + alditol | intracellular | 1.1.1.1, 1.1.1.2, 1.1.1.21, 1.1.1.6, 1.1.1.72 | LOC6610684 or LOC6610683 or LOC6605305 or Akr1B | -
ATP:glycerol 3-phosphotransferase | H(+) + sn-glycerol 3-phosphate(2-) + ADP ⇌ ATP + alditol | intracellular | 2.7.1.30 | Gk1 or Gk2 or LOC6608742 | -
Glycerol:NADP+ oxidoreductase | H(+) + D-glyceraldehyde + NADPH ⇌ NADP(+) + alditol | intracellular | 1.1.1.1, 1.1.1.2, 1.1.1.21, 1.1.1.72 | LOC6610684 or LOC6610683 or LOC6605305 or Akr1B | -
sn-glycerol-3-phosphate phosphohydrolase | H2O + sn-glycerol 3-phosphate(2-) ⇌ alditol + phosphate | intracellular | 3.1.3.21 | Gk1 or Gk2 or LOC6608742 | -
acyl-CoA:1,2-diacyl-sn-glycerol O-acyltransferase | CoA + a triacylglycerol ⇌ acyl-CoA + 1,2-diacyl-sn-glycerol | intracellular | 2.3.1.20 | mdy | -
1,2-diacyl-sn-glycerol 3-phosphate phosphohydrolase | 1,2-diacyl-sn-glycerol + phosphate ⇌ a 1,2-diacylglycerol-3-phosphate + H2O | intracellular | 3.1.3.4, 3.1.3.81 | wun or Lpin or wun2 or laza or LOC6616557 or LOC6616558 or LOC6616559 or LOC6616560 or Dsec_GM10981 or Dsec_GM13706 or Dsec_GM20750 or Dgkepsilon or LOC6607657 | -
acyl-CoA:1-acyl-sn-glycerol-3-phosphate 2-O-acyltransferase | a 1,2-diacylglycerol-3-phosphate + CoA ⇌ 1-acyl-sn-glycerol 3-phosphate + acyl-CoA | intracellular | 2.3.1.51 | Agpat1 or Agpat3 or Agpat4 | -
ATP:acylglycerol 3-phosphotransferase | H(+) + 1-acyl-sn-glycerol 3-phosphate + ADP ⇌ a monoacylglycerol + ATP | intracellular | 2.7.1.94 | Mulk | -
acyl-CoA:sn-glycerol-3-phosphate 1-O-acyltransferase | CoA + 1-acyl-sn-glycerol 3-phosphate ⇌ acyl-CoA + sn-glycerol 3-phosphate(2-) | intracellular | 2.3.1.15 | mino or Gpat4 | -
ATP:1,2-diacylglycerol 3-phosphotransferase | H(+) + a 1,2-diacylglycerol-3-phosphate + ADP ⇌ ATP + 1,2-diacyl-sn-glycerol | intracellular | 2.7.1.107 | Dsec_GM10981 or Dsec_GM13706 or Dsec_GM20750 or Dgkepsilon or LOC6607657 or wun or Lpin or wun2 or laza or LOC6616557 or LOC6616558 or LOC6616559 or LOC6616560 | -
triacylglycerol acylhydrolase | H2O + a triacylglycerol ⇌ H(+) + 1,2-diacyl-sn-glycerol + fatty acid anion | intracellular | 3.1.1.3, 3.1.1.34, 3.1.1.79 | mdy | -
Digalactosyl-diacylglycerol galactohydrolase | 3-[alpha-D-galactosyl-(1->6)-beta-D-galactosyl]-1,2-diacyl-sn-glycerol + H2O ⇌ D-galactopyranose + 1,2-diacyl-3-beta-D-galactosyl-sn-glycerol | intracellular | 3.2.1.22 | LOC6609435 | -